Pyridoxine 5'-phosphate biosynthesis in Xylophilus rhododendri

Class: Cofactor biosynthesis. Proteins placed by automatic annotation (unreviewed entries).

Sub-pathway: pyridoxine 5'-phosphate from D-erythrose 4-phosphate
Step 3 of 5: phosphoserine transaminase (EC 2.6.1.52). Genes: serC (GT347_19410, A0A857JB58)
  4-(phosphooxy)-L-threonine + 2-oxoglutarate = (R)-3-hydroxy-2-oxo-4-phosphooxybutanoate + L-glutamate [RHEA:16573]
  O-phospho-L-serine + 2-oxoglutarate = 3-phosphooxypyruvate + L-glutamate [RHEA:14329]
Step 5 of 5: pyridoxine 5'-phosphate synthase (EC 2.6.99.2). Genes: pdxJ (GT347_08505, A0A857J4S3)
  3-amino-2-oxopropyl phosphate + 1-deoxy-D-xylulose 5-phosphate = pyridoxine 5'-phosphate + phosphate + 2 H2O + H(+) [RHEA:15265]
